Benzoate degradation in Streptococcus massiliensis DSM 18628
Subsystem of AGORA2 Streptococcus massiliensis DSM 18628, a genome-scale metabolic model of Streptococcus massiliensis DSM 18628, version 2.01. It holds 3 reactions and 4 genes.

reaction | equation | compartment | EC | gene rule | PMID
2HMCOXT: 4-oxalocrotonate tautomerase | 2-Hydroxymuconate ⇌ 4-Oxalocrotonate | cytosol | 5.3.2.6 | A3I3_RS0105485 | -
CMLDC: 4-carboxymuconolactone decarboxylase | 2-Carboxy-2,5-dihydro-5-oxofuran-2-acetate + H+ → 5-Oxo-4,5-dihydrofuran-2-acetate + CO2 | cytosol | 4.1.1.44 | A3I3_RS0100710 or A3I3_RS0100705 | -
OXOAEL: 3-oxoadipate enol-lactone hydrolase | 5-Oxo-4,5-dihydrofuran-2-acetate + H2O → 3-Oxoadipate + H+ | cytosol | 3.1.1.24 | A3I3_RS0101200 | -

Genes: A3I3_RS0105485, A3I3_RS0100710, A3I3_RS0100705, A3I3_RS0101200